# A6KB88
Organism: Rattus norvegicus (translated from human by orthology)
Evidence: text mining, prediction, high-throughput screens or automatic expansion of pathway diagrams; not curated as such by hand
Identifier: A6KB88

Text-mined or predicted regulation:
- Transcription factors without a cited paper, each regulates transcription of A6KB88: Egr1 [PAZAR, DoRothEA confidence D]